Glycerophospholipid metabolism - Pedobacter endophyticus
KEGG pathway pex00564
Organism: Pedobacter endophyticus (Prokaryotes > Bacteria > Bacteroidota > Pedobacter)
Projected from a reference pathway through KEGG orthologs, so not all of it need apply to this organism.
Class: Metabolism > Lipid metabolism

[Phosphatidylethanolamine (PE) biosynthesis, PA => PS => PE (module M00093, complete in this genome)]
(1) Phosphatidate => CDP-diacylglycerol. CTP + Phosphatidate <=> Diphosphate + CDP-diacylglycerol (R01799, EC 2.7.7.41). Catalysed by phosphatidate cytidylyltransferase: IZT61_13280.
(2) CDP-diacylglycerol => Phosphatidylserine. CDP-diacylglycerol + L-Serine <=> CMP + Phosphatidylserine (R01800, EC 2.7.8.8). Catalysed by CDP-diacylglycerol---serine O-phosphatidyltransferase: pssA (IZT61_20675).
(3) Phosphatidylserine => Phosphatidylethanolamine. Phosphatidylserine <=> Phosphatidylethanolamine + CO2 (R02055, EC 4.1.1.65). Catalysed by phosphatidylserine decarboxylase: IZT61_13455.

[Further reactions]
  1,2-Diacyl-sn-glycerol => Phosphatidate. ATP + 1,2-Diacyl-sn-glycerol <=> ADP + Phosphatidate (R02240, EC 2.7.1.107). Catalysed by diacylglycerol kinase (ATP): IZT61_00485.
  Phosphatidylcholine => Choline phosphate + 1,2-Diacyl-sn-glycerol. Phosphatidylcholine + H2O <=> 1,2-Diacyl-sn-glycerol + Choline phosphate (R01312, EC 3.1.4.3). Catalysed by phospholipase C: IZT61_13165, IZT61_15035.
  sn-Glycero-3-phosphocholine => sn-Glycerol 3-phosphate + Choline. sn-Glycero-3-phosphocholine + H2O <=> Choline + sn-Glycerol 3-phosphate (R01030, EC 3.1.4.46). Catalysed by glycerophosphoryl diester phosphodiesterase: IZT61_20045, IZT61_01425, IZT61_06995, IZT61_09645.
  sn-Glycerol 3-phosphate <=> Glycerone phosphate. sn-Glycerol 3-phosphate + NAD+ <=> Glycerone phosphate + NADH + H+ (R00842, EC 1.1.1.94). Catalysed by glycerol-3-phosphate dehydrogenase (NAD(P)+): IZT61_18675.
  1-Acyl-sn-glycerol 3-phosphate => Phosphatidate. Phosphatidate + CoA <=> 1-Acyl-sn-glycerol 3-phosphate + Acyl-CoA (R02241, EC 2.3.1.51). Catalysed by 1-acyl-sn-glycerol-3-phosphate acyltransferase: IZT61_15335, IZT61_15440, IZT61_03340.
  sn-Glycerol 3-phosphate <=> Glycerone phosphate. sn-Glycerol 3-phosphate + NADP+ <=> Glycerone phosphate + NADPH + H+ (R00844, EC 1.1.1.94). Catalysed by glycerol-3-phosphate dehydrogenase (NAD(P)+): IZT61_18675.
  sn-Glycerol 3-phosphate <=> Glycerone phosphate. sn-Glycerol 3-phosphate + FAD <=> Glycerone phosphate + FADH2 (R00848, EC 1.1.5.3). Catalysed by glycerol-3-phosphate dehydrogenase: IZT61_00560.
  sn-Glycerol 3-phosphate => 1-Acyl-sn-glycerol 3-phosphate. Acyl phosphate + sn-Glycerol 3-phosphate <=> 1-Acyl-sn-glycerol 3-phosphate + Orthophosphate (R12241, EC 2.3.1.275). Catalysed by acyl phosphate:glycerol-3-phosphate acyltransferase: plsY (IZT61_21690).
  Phosphatidylethanolamine => Ethanolamine phosphate + 1,2-Diacyl-sn-glycerol. Phosphatidylethanolamine + H2O <=> 1,2-Diacyl-sn-glycerol + Ethanolamine phosphate (R02052, EC 3.1.4.3). Catalysed by phospholipase C: IZT61_13165, IZT61_15035.
  sn-Glycero-3-phosphoethanolamine => Ethanolamine + sn-Glycerol 3-phosphate. sn-Glycero-3-phosphoethanolamine + H2O <=> Ethanolamine + sn-Glycerol 3-phosphate (R01470, EC 3.1.4.46). Catalysed by glycerophosphoryl diester phosphodiesterase: IZT61_20045, IZT61_01425, IZT61_06995, IZT61_09645.
  Phosphatidylglycerol => 1,2-Diacyl-sn-glycerol + 1,2-Diacyl-sn-glycerol. Phosphatidylglycerol + H2O <=> 1,2-Diacyl-sn-glycerol + sn-Glycerol 3-phosphate (R02027, EC 3.1.4.3). Catalysed by phospholipase C: IZT61_13165, IZT61_15035.

[Modules complete in this genome]
  Phosphatidylethanolamine (PE) biosynthesis, PA => PS => PE (M00093)
